Solute transport > carrier-mediated transport > BART superfamily > BASS family
Arabidopsis thaliana, MapMan bin assignment (Mercator4 X4, Ensembl Plants 39)

Identifier: 24.2.5.1
Parent bin: Solute transport > carrier-mediated transport > BART superfamily
Child terms with annotated genes: Solute transport > carrier-mediated transport > BART superfamily > BASS family > BAT 2-keto acid transporter (1); Solute transport > carrier-mediated transport > BART superfamily > BASS family > BASS small solute transporter (1)

Solute transport > carrier-mediated transport > BART superfamily > BASS family > BAT 2-keto acid transporter (1):
BAT5

Solute transport > carrier-mediated transport > BART superfamily > BASS family > BASS small solute transporter (1):
- AT3G56160 (Sodium Bile acid symporter family)
